Protein modification > lipidation > Cys-linked prenylation
Cardamine hirsuta, MapMan bin assignment (PLAZA 5.0)

Identifier: 18.3.2
Parent bin: Protein modification > lipidation
Child terms with annotated genes: Protein modification > lipidation > Cys-linked prenylation > type-I protein prenyltransferase heterodimer (2); Protein modification > lipidation > Cys-linked prenylation > farnesyl-L-cysteine lyase (FLCY) (1)

Protein modification > lipidation > Cys-linked prenylation > type-I protein prenyltransferase heterodimer (2):
CARHR134420, CARHR169760

Protein modification > lipidation > Cys-linked prenylation > farnesyl-L-cysteine lyase (FLCY) (1):
- CARHR277830
